Lipoprotein biosynthesis (diacylglyceryl transfer) in Hwanghaeella grinnelliae

Class: Protein modification. Proteins placed by automatic annotation (unreviewed entries).

Member: phosphatidylglycerol--prolipoprotein diacylglyceryl transferase (EC 2.5.1.145). Genes: lgt (EOI86_01215, A0A3S2Z8R0)
  L-cysteinyl-[prolipoprotein] + a 1,2-diacyl-sn-glycero-3-phospho-(1'-sn-glycerol) = an S-1,2-diacyl-sn-glyceryl-L-cysteinyl-[prolipoprotein] + sn-glycerol 1-phosphate + H(+) [RHEA:56712]
